Organism: Triticum aestivum
Source: MapMan bin assignment (PLAZA 5.0)

Mitochondrial dicarboxylate transporter (5):
- LOC123069146 (mitochondrial dicarboxylate/tricarboxylate transporter DTC)
- LOC123115416 (mitochondrial dicarboxylate/tricarboxylate transporter DTC)
- LOC123041637 (mitochondrial dicarboxylate/tricarboxylate transporter DTC)
- LOC123060618 (mitochondrial dicarboxylate/tricarboxylate transporter DTC)
- LOC123077674 (mitochondrial dicarboxylate/tricarboxylate transporter DTC)

ATP-dependent lyase heterodimer (12):
LOC123086241 LOC123148541 LOC123091785 LOC123110723 LOC123078214 LOC123157439 LOC123164448 LOC123096815 LOC123069747 LOC123119724 LOC123102535 LOC123061175

Cytosolic NAD-dependent malate dehydrogenase (3):
LOC543356, LOC123121388, LOC123181082

Cytosolic NADP-dependent malic enzyme (12):
- LOC123115296 (NADP-dependent malic enzyme, chloroplastic)
- LOC123060387 (NADP-dependent malic enzyme, chloroplastic)
- LOC123062027 (NADP-dependent malic enzyme)
- LOC100286394 (NADP-dependent malic enzyme, chloroplastic)
- LOC123079139 (NADP-dependent malic enzyme)
- LOC123180732 (NADP-dependent malic enzyme, chloroplastic)
- LOC100137005 (NADP-dependent malic enzyme, chloroplastic)
- LOC123070746 (NADP-dependent malic enzyme)
- LOC123077443 (NADP-dependent malic enzyme, chloroplastic)
- LOC123061943 (NADP-dependent malic enzyme)
- LOC123079048 (NADP-dependent malic enzyme)
- LOC123070636 (NADP-dependent malic enzyme)

MPC pyruvate carrier complex (15):
- LOC123188319 (mitochondrial pyruvate carrier 4)
- LOC123109925 (mitochondrial pyruvate carrier 1)
- LOC123088553 (mitochondrial pyruvate carrier 4)
- LOC123045873 (mitochondrial pyruvate carrier 1)
- LOC123044574 (mitochondrial pyruvate carrier 4)
- TraesCS1B03G0239200
- LOC123053747 (mitochondrial pyruvate carrier 1)
- LOC123169476 (mitochondrial pyruvate carrier 4)
- LOC123152320 (mitochondrial pyruvate carrier 4)
- LOC543347 (mitochondrial pyruvate carrier 4)
- TraesCS1A03G0174900
- LOC123165205 (mitochondrial pyruvate carrier 1)
- LOC123052439 (mitochondrial pyruvate carrier 4)
- LOC123189627 (mitochondrial pyruvate carrier 1)
- LOC123165930 (mitochondrial pyruvate carrier 4)

MapMan bin: Lipid metabolism > fatty acid biosynthesis > citrate shuttle
Identifier: 5.1.1
Parent bin: Lipid metabolism > fatty acid biosynthesis
Child terms with annotated genes: Lipid metabolism > fatty acid biosynthesis > citrate shuttle > mitochondrial dicarboxylate transporter (5); Lipid metabolism > fatty acid biosynthesis > citrate shuttle > ATP-dependent citrate lyase heterodimer (12); Lipid metabolism > fatty acid biosynthesis > citrate shuttle > cytosolic NAD-dependent malate dehydrogenase (3); Lipid metabolism > fatty acid biosynthesis > citrate shuttle > cytosolic NADP-dependent malic enzyme (12); Lipid metabolism > fatty acid biosynthesis > citrate shuttle > MPC pyruvate carrier complex (15)
